# Terpenoid backbone biosynthesis - Oncorhynchus gorbuscha (pink salmon)
KEGG pathway ogo00900
Organism: Oncorhynchus gorbuscha (pink salmon) (Eukaryotes > Animals > Fishes > other Teleostei)
Derived from the reference map by orthology, which does not show that the pathway is active here.
Class: Metabolism > Metabolism of terpenoids and polyketides

Terpenoids, also known as isoprenoids, are a large class of natural products consisting of isoprene (C5) units. There are two biosynthetic pathways, the mevalonate pathway and the non-mevalonate pathway or the MEP/DOXP pathway, for the terpenoid building blocks: isopentenyl diphosphate (IPP) and dimethylallyl diphosphate (DMAPP). The action of prenyltransferases then generates higher-order building blocks: geranyl diphosphate (GPP), farsenyl diphosphate (FPP), and geranylgeranyl diphosphate (GGPP), which are the precursors of monoterpenoids (C10), sesquiterpenoids (C15), and diterpenoids (C20), respectively. Condensation of these building blocks gives rise to the precursors of sterols (C30) and carotenoids (C40). The MEP/DOXP pathway is absent in higher animals and fungi, but in green plants the MEP/DOXP and mevalonate pathways co-exist in separate cellular compartments. The MEP/DOXP pathway, operating in the plastids, is responsible for the formation of essential oil monoterpenes and linalyl acetate, some sesquiterpenes, diterpenes, and carotenoids and phytol. The mevalonate pathway, operating in the cytosol, gives rise to triterpenes, sterols, and most sesquiterpenes.

## C5 isoprenoid biosynthesis, mevalonate pathway (module M00095, complete in this genome)
Step 1: Acetyl-CoA <=> Acetoacetyl-CoA. 2 Acetyl-CoA <=> CoA + Acetoacetyl-CoA (R00238, EC 2.3.1.9). Catalysed by acetyl-CoA C-acetyltransferase: acat2 (123995265), acat1 (124010230).
Step 2: Acetoacetyl-CoA + Acetyl-CoA => (S)-3-Hydroxy-3-methylglutaryl-CoA. (S)-3-Hydroxy-3-methylglutaryl-CoA + CoA <=> Acetyl-CoA + H2O + Acetoacetyl-CoA (R01978, EC 2.3.3.10). Catalysed by hydroxymethylglutaryl-CoA synthase: hmgcs1 (123989500).
Step 3: (S)-3-Hydroxy-3-methylglutaryl-CoA => (R)-Mevalonate. (R)-Mevalonate + CoA + 2 NADP+ <=> (S)-3-Hydroxy-3-methylglutaryl-CoA + 2 NADPH + 2 H+ (R02082, EC 1.1.1.34). Catalysed by hydroxymethylglutaryl-CoA reductase (NADPH): 124049075, hmgcra (124036620).
Step 4: (R)-Mevalonate => (R)-5-Phosphomevalonate. ATP + (R)-Mevalonate <=> ADP + (R)-5-Phosphomevalonate (R02245, EC 2.7.1.36). Catalysed by mevalonate kinase: 124034560, mvk (124036044).
Step 5: (R)-5-Phosphomevalonate => (R)-5-Diphosphomevalonate. ATP + (R)-5-Phosphomevalonate <=> ADP + (R)-5-Diphosphomevalonate (R03245, EC 2.7.4.2). Catalysed by phosphomevalonate kinase: 123997807, pmvk (124005497).
Step 6: (R)-5-Diphosphomevalonate => Isopentenyl diphosphate. ATP + (R)-5-Diphosphomevalonate <=> ADP + Orthophosphate + Isopentenyl diphosphate + CO2 (R01121, EC 4.1.1.33). Catalysed by diphosphomevalonate decarboxylase: 124035037, 124033108.
Step 7: Isopentenyl diphosphate <=> Dimethylallyl diphosphate (R01123, EC 5.3.3.2). Catalysed by isopentenyl-diphosphate Delta-isomerase: idi1 (123991158).

## C10-C20 isoprenoid biosynthesis, non-plant eukaryotes (module M00367, complete in this genome)
Step 1: Dimethylallyl diphosphate + Isopentenyl diphosphate => Geranyl diphosphate. Dimethylallyl diphosphate + Isopentenyl diphosphate <=> Diphosphate + Geranyl diphosphate (R01658, EC 2.5.1.1). Catalysed by farnesyl diphosphate synthase: fdps (123996613), 124005510; geranylgeranyl diphosphate synthase, type III: ggps1 (124048034).
Step 2: Geranyl diphosphate + Isopentenyl diphosphate => trans,trans-Farnesyl diphosphate. Geranyl diphosphate + Isopentenyl diphosphate <=> Diphosphate + trans,trans-Farnesyl diphosphate (R02003, EC 2.5.1.10). Catalysed by farnesyl diphosphate synthase: fdps, 124005510; geranylgeranyl diphosphate synthase, type III: ggps1.
Step 3: trans,trans-Farnesyl diphosphate + Isopentenyl diphosphate => Geranylgeranyl diphosphate. trans,trans-Farnesyl diphosphate + Isopentenyl diphosphate <=> Diphosphate + Geranylgeranyl diphosphate (R02061, EC 2.5.1.29). Catalysed by geranylgeranyl diphosphate synthase, type III: ggps1.

## Further reactions
trans,trans-Farnesyl diphosphate => ditrans,polycis-Polyprenyl diphosphate. trans,trans-Farnesyl diphosphate + n Isopentenyl diphosphate <=> ditrans,polycis-Polyprenyl diphosphate + n Diphosphate (R05556, EC 2.5.1.87). Catalysed by ditrans,polycis-polyprenyl diphosphate synthase: 123997619, dhdds (124005430); dehydrodolichyl diphosphate syntase complex subunit NUS1: 123990735, nus1 (123995069).
trans,trans-Farnesyl diphosphate => all-trans-Decaprenyl diphosphate. trans,trans-Farnesyl diphosphate + 7 Isopentenyl diphosphate <=> all-trans-Decaprenyl diphosphate + 7 Diphosphate (R09249, EC 2.5.1.91). Catalysed by decaprenyl-diphosphate synthase subunit 1: 123991426, 124039693; decaprenyl-diphosphate synthase subunit 2: 124002255, 124046575.
trans,trans-Farnesyl diphosphate => S-Farnesyl protein. trans,trans-Farnesyl diphosphate + Protein-cysteine <=> S-Farnesyl protein + Diphosphate (R09844, EC 2.5.1.58). Catalysed by protein farnesyltransferase subunit beta: fntb (123990500); protein farnesyltransferase/geranylgeranyltransferase type-1 subunit alpha: 123993531, 124011313.
S-Farnesyl protein => Protein C-terminal S-farnesyl-L-cysteine. S-Farnesyl protein + H2O <=> Protein C-terminal S-farnesyl-L-cysteine + Peptide (R09845, EC 3.4.24.84). Catalysed by STE24 endopeptidase: zmpste24 (124001548), 124046273; intramembrane prenyl-peptidase: 124014165, 124008544.
Protein C-terminal S-farnesyl-L-cysteine => Protein C-terminal S-farnesyl-L-cysteine methyl ester. S-Adenosyl-L-methionine + Protein C-terminal S-farnesyl-L-cysteine <=> S-Adenosyl-L-homocysteine + Protein C-terminal S-farnesyl-L-cysteine methyl ester (R04496, EC 2.1.1.100). Catalysed by protein-S-isoprenylcysteine O-methyltransferase: 124045767, 124031793.
Farnesylcysteine => 2-trans,6-trans-Farnesal. Farnesylcysteine + Oxygen + H2O <=> 2-trans,6-trans-Farnesal + L-Cysteine + Hydrogen peroxide (R09562, EC 1.8.3.5, 1.8.3.6). Catalysed by prenylcysteine oxidase / farnesylcysteine lyase: 124048853.

## Compounds on the reference map, across all species
Pyruvate; Acetyl-CoA; D-Glyceraldehyde 3-phosphate; Isopentenyl diphosphate; Dimethylallyl diphosphate; Acetoacetyl-CoA; Geranyl diphosphate; Geranylgeranyl diphosphate; (S)-3-Hydroxy-3-methylglutaryl-CoA; (R)-Mevalonate; trans,trans-Farnesyl diphosphate; (R)-5-Phosphomevalonate; (2E,6E)-Farnesol; (R)-5-Diphosphomevalonate; all-trans-Hexaprenyl diphosphate; cis-1,4-Polyisoprene; 2-trans,6-trans-Farnesal; all-trans-Nonaprenyl diphosphate; all-trans-Octaprenyl diphosphate; all-trans-Heptaprenyl diphosphate; Protein C-terminal S-farnesyl-L-cysteine; di-trans,poly-cis-Undecaprenyl diphosphate; Protein C-terminal S-farnesyl-L-cysteine methyl ester; Phytyl diphosphate; ditrans,polycis-Polyprenyl diphosphate; Polyprenol; 2-C-Methyl-D-erythritol 4-phosphate; 4-(Cytidine 5'-diphospho)-2-C-methyl-D-erythritol; 2-Phospho-4-(cytidine 5'-diphospho)-2-C-methyl-D-erythritol; 1-Deoxy-D-xylulose 5-phosphate; 2-C-Methyl-D-erythritol 2,4-cyclodiphosphate; 1-Hydroxy-2-methyl-2-butenyl 4-diphosphate; Isoprene; 2-cis,6-trans-Farnesyl diphosphate; all-trans-Decaprenyl diphosphate; trans,octacis-Decaprenyl diphosphate; Farnesylcysteine; 2-cis,6-cis-Farnesyl diphosphate; tritrans,heptacis-Undecaprenyl diphosphate; trans,polycis-Polyprenyl diphosphate; S-Farnesyl protein; trans,trans-Farnesyl phosphate; Isopentenyl phosphate; (R)-Mevalonate 3-phosphate; (R)-Mevalonate 3,5-bisphosphate; trans-Anhydromevalonate 5-phosphate

## Modules complete in this genome
C10-C20 isoprenoid biosynthesis, non-plant eukaryotes (M00367)
C5 isoprenoid biosynthesis, mevalonate pathway (M00095)

## Related pathways
Glycolysis / Gluconeogenesis; Steroid biosynthesis; Ubiquinone and other terpenoid-quinone biosynthesis; Cysteine and methionine metabolism; N-Glycan biosynthesis
